Carbapenem biosynthesis - Candidatus Desulforudis audaxviator
KEGG pathway dau00332
Organism: Candidatus Desulforudis audaxviator (Prokaryotes > Bacteria > Clostridia > Desulforudis)
Derived from the reference map by orthology, which does not show that the pathway is active here.
Class: Metabolism > Biosynthesis of other secondary metabolites

Reactions
- L-Glutamate => L-Glutamyl 5-phosphate. ATP + L-Glutamate <=> ADP + L-Glutamyl 5-phosphate (R00239, EC 2.7.2.11). Catalysed by glutamate 5-kinase: Daud_1872.
- L-Glutamyl 5-phosphate => L-Glutamate 5-semialdehyde. L-Glutamate 5-semialdehyde + Orthophosphate + NADP+ <=> L-Glutamyl 5-phosphate + NADPH + H+ (R03313, EC 1.2.1.41). Catalysed by glutamate-5-semialdehyde dehydrogenase: Daud_1870.
